Transport, extracellular in Rhodanobacter fulvus Jip2
Subsystem of EMBL GEMs Rhodanobacter fulvus Jip2, a genome-scale metabolic model of Rhodanobacter fulvus Jip2. It holds 38 reactions and 20 genes.
The model file names no subsystems; reactions are grouped by the subsystem or pathway that their identifiers have in BiGG, VMH, KEGG or MetaCyc, so a group may be only a fragment of its pathway.

reaction | equation | compartment | EC | gene rule | PMID
4 aminobutyrate reversible transport in via proton symport | 4-Aminobutanoate [extracellular space] + H+ [extracellular space] ⇌ 4-Aminobutanoate [cytosol] + H+ [cytosol] | several | - | - | -
Acetoacetate transport via proton symport | Acetoacetate [extracellular space] + H+ [extracellular space] ⇌ Acetoacetate [cytosol] + H+ [cytosol] | several | - | WP_007081132.1 | -
Acetaldehyde reversible transport | Acetaldehyde [extracellular space] ⇌ Acetaldehyde [cytosol] | several | - | none (spontaneous) | -
2 oxoglutarate reversible transport via symport | 2-Oxoglutarate [extracellular space] + H+ [extracellular space] ⇌ 2-Oxoglutarate [cytosol] + H+ [cytosol] | several | - | WP_007082476.1 | -
L alanine reversible transport via proton symport | L-Alanine [extracellular space] + H+ [extracellular space] ⇌ L-Alanine [cytosol] + H+ [cytosol] | several | - | WP_007080690.1 | -
L arganine reversible transport via proton symport | L-Arginine [extracellular space] + H+ [extracellular space] → L-Arginine [cytosol] + H+ [cytosol] | several | - | WP_007082777.1 | -
Butyrate transport via proton symport, reversible | Butyrate (n-C4:0) [extracellular space] + H+ [extracellular space] ⇌ Butyrate (n-C4:0) [cytosol] + H+ [cytosol] | several | - | WP_007081132.1 | -
Benzoate transport (diffusion) | Benzoate [extracellular space] ⇌ Benzoate [cytosol] | several | - | none (spontaneous) | -
CO2 transporter via diffusion | CO2 [extracellular space] ⇌ CO2 [cytosol] | several | - | none (spontaneous) | -
Deoxyadenosine transport in via proton symport | Deoxyadenosine [extracellular space] + H+ [extracellular space] → Deoxyadenosine [cytosol] + H+ [cytosol] | several | - | WP_007081511.1 | -
Deoxycytidine transport in via proton symport | Deoxycytidine [extracellular space] + H+ [extracellular space] → Deoxycytidine [cytosol] + H+ [cytosol] | several | - | WP_007081511.1 | -
Deoxyguanosine transport in via proton symport | Deoxyguanosine [extracellular space] + H+ [extracellular space] → Deoxyguanosine [cytosol] + H+ [cytosol] | several | - | WP_007081511.1 | -
Deoxyinosine transport in via proton symport | Deoxyinosine [extracellular space] + H+ [extracellular space] → Deoxyinosine [cytosol] + H+ [cytosol] | several | - | WP_007081511.1 | -
D lactate transport via proton symport | H+ [extracellular space] + D-Lactate [extracellular space] ⇌ H+ [cytosol] + D-Lactate [cytosol] | several | - | - | -
Deoxyuridine transport in via proton symport | Deoxyuridine [extracellular space] + H+ [extracellular space] → Deoxyuridine [cytosol] + H+ [cytosol] | several | - | WP_007081511.1 | -
L-fucose transport via proton symport | L-Fucose [extracellular space] + H+ [extracellular space] ⇌ L-Fucose [cytosol] + H+ [cytosol] | several | - | WP_007080602.1 | -
D-glucose transport in via proton symport | D-Glucose [extracellular space] + H+ [extracellular space] → D-Glucose [cytosol] + H+ [cytosol] | several | - | WP_007080510.1 or WP_007081235.1 | -
Glycine reversible transport via proton symport | Glycine [extracellular space] + H+ [extracellular space] ⇌ Glycine [cytosol] + H+ [cytosol] | several | - | WP_007080690.1 | -
Guanosine transport in via proton symport | Guanosine [extracellular space] + H+ [extracellular space] → Guanosine [cytosol] + H+ [cytosol] | several | - | WP_007081511.1 | -
H2O transport via diffusion | H2O [extracellular space] ⇌ H2O [cytosol] | several | - | WP_040670880.1 (can also be spontaneous) | -
H2St | Hydrogen sulfide [extracellular space] ⇌ Hydrogen sulfide [cytosol] | several | - | none (spontaneous) | -
L-idonate transport via proton symport, reversible | H+ [extracellular space] + L-Idonate [extracellular space] ⇌ H+ [cytosol] + L-Idonate [cytosol] | several | 3.6.3 | WP_007081491.1 | -
Potassium reversible transport  via proton symport | H+ [extracellular space] + Potassium [extracellular space] → H+ [cytosol] + Potassium [cytosol] | several | - | WP_007082738.1 | -
Lactose transport via proton symport | H+ [extracellular space] + Lactose [extracellular space] ⇌ H+ [cytosol] + Lactose [cytosol] | several | - | - | -
Melibiose transport in via symport | H+ [extracellular space] + Melibiose [extracellular space] → H+ [cytosol] + Melibiose [cytosol] | several | - | - | -
Sodium proton antiporter  HNA is 11 | Sodium [cytosol] + H+ [extracellular space] → H+ [cytosol] + Sodium [extracellular space] | several | - | WP_007080760.1 or WP_007081037.1 or WP_007081039.1 or WP_007081041.1 or WP_040670407.1 | -
Ammonia reversible transport | Ammonium [extracellular space] ⇌ Ammonium [cytosol] | several | - | none (spontaneous) | -
NO transport (diffusion) | Nitric oxide [extracellular space] ⇌ Nitric oxide [cytosol] | several | - | - | -
O2 transport  diffusion | O2 [extracellular space] ⇌ O2 [cytosol] | several | - | none (spontaneous) | -
Phosphate reversible transport via symport | H+ [extracellular space] + Phosphate [extracellular space] ⇌ H+ [cytosol] + Phosphate [cytosol] | several | - | WP_007082580.1 | -
L proline reversible transport via proton symport | H+ [extracellular space] + L-Proline [extracellular space] ⇌ H+ [cytosol] + L-Proline [cytosol] | several | - | WP_007082476.1 | -
Putrescine/ornithine antiporter | Ornithine [cytosol] + Putrescine [extracellular space] ⇌ Putrescine [cytosol] + Ornithine [extracellular space] | several | - | WP_007081255.1 | -
Pyridoxine transport via diffusion | Pyridoxine [extracellular space] ⇌ Pyridoxine [cytosol] | several | - | - | -
SO4t4 2 | 2 Sodium [extracellular space] + Sulfate [extracellular space] → 2 Sodium [cytosol] + Sulfate [cytosol] | several | - | WP_040671133.1 | -
Spermidine transport out via proton antiport | Spermidine [cytosol] + H+ [extracellular space] → H+ [cytosol] + Spermidine [extracellular space] | several | - | WP_007081562.1 | -
Succinate transport via proton symport | H+ [extracellular space] + Succinate [extracellular space] ⇌ H+ [cytosol] + Succinate [cytosol] | several | - | - | -
Uridine transport in via proton symport | H+ [extracellular space] + Uridine [extracellular space] → H+ [cytosol] + Uridine [cytosol] | several | - | WP_007081511.1 | -
Xanthosine transport in via proton symport | H+ [extracellular space] + Xanthosine [extracellular space] ⇌ H+ [cytosol] + Xanthosine [cytosol] | several | - | WP_007081511.1 | -

Genes: WP_007081132.1, WP_007082476.1, WP_007080690.1, WP_007082777.1, WP_007081511.1, WP_007080602.1, WP_007080510.1, WP_007081235.1, WP_040670880.1, WP_007081491.1, WP_007082738.1, WP_007080760.1, WP_007081037.1, WP_007081039.1, WP_007081041.1, WP_040670407.1, WP_007082580.1, WP_007081255.1, WP_040671133.1, WP_007081562.1